Pathway: Mycolic acid biosynthesis - Thiomicrospira sp. S5
KEGG pathway thio00074
Organism: Thiomicrospira sp. S5 (Prokaryotes > Bacteria > other Gammaproteobacteria > Thiomicrospira)
Derived from the reference map by orthology, which does not show that the pathway is active here.
Class: Metabolism > Lipid metabolism

Mycolic acids are alpha-alkyl, beta-hydroxy long-chain fatty acids, which are essential components of the cell walls of mycobacteria and related bacteria such as Nocardia and Rhodococcus. The structures of mycolic acids are composed of a meromycolic chain and an alpha-branch. Functional groups and carbon chain lengths vary depending on the genus, species and strain levels of bacteria. Corynebacteria also synthesize mycolic acids, called corynomycolic acids, which are shorter and less modified than mycobacterial mycolic acids. In mycobacteria, the biosynthetic pathway starts with de novo synthesis and elongation of fatty acids by FAS I and FAS II, respectively. FAS II products undergo further elongation, desaturation and modification to produce meromycolic acids, while carboxylation of very-long-chain acyl-CoA further elongated by FAS I yields carboxyacyl-CoA (alpha-branch). Mycolic beta-ketoester formed by condensation of the activated meromycolic chain and the carboxylated acyl chain, upon reduction, leads to the mature mycolate, TMM (trehalose monomycolate). Mycolyltransferase (Ag85) then catalyzes the transfer of a mycolate from TMM to the cell wall arabinogalactan and to other TMMs to form mAGP and TDM (trehalose dimycolate), respectively.

Reactions:
* Malonyl-CoA + Acyl-carrier protein => Malonyl-[acyl-carrier protein]. Malonyl-CoA + Acyl-carrier protein <=> CoA + Malonyl-[acyl-carrier protein] (R01626, EC 2.3.1.39). Catalysed by [acyl-carrier-protein] S-malonyltransferase: AYJ59_09810.
* Apo-[acyl-carrier protein] => Acyl-carrier protein. CoA + Apo-[acyl-carrier protein] <=> Adenosine 3',5'-bisphosphate + Acyl-carrier protein (R01625, EC 2.7.8.7). Catalysed by holo-[acyl-carrier protein] synthase: AYJ59_09645.

Other genes on the map:
* AYJ59_00520: acyl carrier protein [K02078]
* AYJ59_09800: acyl carrier protein [K02078]
